A KEGG organism pathway
Organism: Limnospira indica (Prokaryotes > Bacteria > Cyanobacteriota > Limnospira)
Projected from a reference pathway through KEGG orthologs, so not all of it need apply to this organism.
Only part of this genome's gene assignments is listed here.

## Reactions
  sn-Glycerol 3-phosphate => 1-Acyl-sn-glycerol 3-phosphate. Acyl phosphate + sn-Glycerol 3-phosphate <=> 1-Acyl-sn-glycerol 3-phosphate + Orthophosphate (R12241, EC 2.3.1.275). Catalysed by acyl phosphate:glycerol-3-phosphate acyltransferase: plsY (H2674_23215).
  CDP-diacylglycerol => Phosphatidylglycerophosphate. CDP-diacylglycerol + sn-Glycerol 3-phosphate <=> CMP + Phosphatidylglycerophosphate (R01801, EC 2.7.8.5). Catalysed by CDP-diacylglycerol---glycerol-3-phosphate 3-phosphatidyltransferase: pgsA (H2674_25865).

This pathway is Glycerophospholipid metabolism - Limnospira indica.
KEGG pathway lix00564
Class: Metabolism > Lipid metabolism
